Organism: Neisseria iguanae. Proteins placed by automatic annotation (unreviewed entries).

Sub-pathway: formate from pyruvate
Step 1 of 1: formate C-acetyltransferase (EC 2.3.1.54). Genes: pflB (C7N83_07480, A0A2P7TZW2)
  formate + acetyl-CoA = pyruvate + CoA [RHEA:11844]

Pathway: pyruvate fermentation (fermentation) in Neisseria iguanae.
